Purine biosynthesis in Vallitalea guaymasensis Ra1766G1

Genome GCF_018141425.1 (Clostridia); 15 of 20 orthologous groups present.

- PurF, Glutamine phosphoribosylpyrophosphate amidotransferase (COG0034; EC 2.4.2.14): HYG85_RS17100 (WP_212690673.1, 463 aa)
- PurD, Phosphoribosylamine-glycine ligase (COG0151; EC 6.3.4.13): HYG85_RS17115 (WP_212690676.1, 419 aa)
- PurN, Folate-dependent phosphoribosylglycinamide formyltransferase (COG0299; EC 2.1.2.2): HYG85_RS17110 (WP_212690675.1, 208 aa)
- PurL1, Phosphoribosylformylglycinamidine (FGAM) synthase, synthetase domain (COG0046; EC 6.3.5.3): HYG85_RS17255 (WP_212690700.1, 1256 aa)
- PurL2, Phosphoribosylformylglycinamidine (FGAM) synthase, glutamine amidotransferase domain (COG0047; EC 6.3.5.3): HYG85_RS17255 (WP_212690700.1, 1256 aa)
- PurM, Phosphoribosylaminoimidazole (AIR) synthetase (COG0150; EC 6.3.3.1): HYG85_RS17105 (WP_212690674.1, 341 aa)
- PurK, Phosphoribosylaminoimidazole carboxylase (NCAIR synthetase) (COG0026; EC 6.3.4.18): HYG85_RS14375 (WP_212690249.1, 417 aa), HYG85_RS17085 (WP_212690670.1, 386 aa)
- PurE, Phosphoribosylcarboxyaminoimidazole (NCAIR) mutase (COG0041; EC 5.4.99.18): HYG85_RS17090 (WP_212690671.1, 172 aa)
- PurC, Phosphoribosylaminoimidazole-succinocarboxamide (SAICAR) synthase (COG0152; EC 6.3.2.6): HYG85_RS17095 (WP_212690672.1, 237 aa)
- PurB, Adenylosuccinate lyase (COG0015; EC 4.3.2.2): HYG85_RS24060 (WP_113674836.1, 476 aa)
- PurH, Phosphoribosylaminoimidazolecarboxamide formyltransferase (AICAR transformylase) (COG0138; EC 2.1.2.3): HYG85_RS00930 (WP_212691909.1, 517 aa)
- PurA, Adenylosuccinate synthase (COG0104; EC 6.3.4.4): HYG85_RS09800 (WP_212693310.1, 424 aa)
- GuaB, IMP dehydrogenase/GMP reductase (COG0516; EC 1.1.1.205): HYG85_RS01080 (WP_212691933.1, 483 aa)
- GuaA1, GMP synthase, glutamine amidotransferase domain (COG0518; EC 6.3.5.2): HYG85_RS01015 (WP_212691923.1, 511 aa)
- GuaA2, GMP synthase, PP-ATPase domain/subunit (COG0519; EC 6.3.5.2): HYG85_RS01015 (WP_212691923.1, 511 aa)
Not found in this genome: PurT (COG0027), PurU (COG0788), PurS (COG1828), PurP (COG1759), PurO (COG3363)
